Pentose and glucuronate interconversions - Cruoricaptor ignavus
KEGG pathway civ00040
Organism: Cruoricaptor ignavus (Prokaryotes > Bacteria > Bacteroidota > Cruoricaptor)
Projected from a reference pathway through KEGG orthologs, so not all of it need apply to this organism.
Only part of this genome's gene assignments is listed here.
Class: Metabolism > Carbohydrate metabolism

Reactions:
- UDP-glucose <=> UDP-glucuronate. UDP-glucose + H2O + 2 NAD+ <=> UDP-glucuronate + 2 NADH + 2 H+ (R00286, EC 1.1.1.22). Catalysed by UDPglucose 6-dehydrogenase: IMZ16_07555.
- D-Ribulose 5-phosphate <=> D-Xylulose 5-phosphate (R01529, EC 5.1.3.1). Catalysed by ribulose-phosphate 3-epimerase: IMZ16_00845.
